L-isoleucine biosynthesis in Emiliania huxleyi CCMP1516

Class: Amino-acid biosynthesis. Proteins placed by automatic annotation (unreviewed entries).

Sub-pathway: 2-oxobutanoate from L-threonine
Step 1 of 1: threonine ammonia-lyase (EC 4.3.1.19). Genes: EMIHUDRAFT_465191 (A0A0D3IH90), EMIHUDRAFT_455163 (A0A0D3KKB1), EMIHUDRAFT_454560 (A0A0D3KSK4)
  L-threonine = 2-oxobutanoate + NH4(+) [RHEA:22108]

Sub-pathway: L-isoleucine from 2-oxobutanoate
Step 3 of 4: dihydroxy-acid dehydratase (EC 4.2.1.9). Genes: EMIHUDRAFT_414778 (A0A0D3I7A4)
  (2R)-2,3-dihydroxy-3-methylbutanoate = 3-methyl-2-oxobutanoate + H2O [RHEA:24809]
  (2R,3R)-2,3-dihydroxy-3-methylpentanoate = (S)-3-methyl-2-oxopentanoate + H2O [RHEA:27694]
Step 3 of 4: dihydroxy-acid dehydratase (EC 4.2.1.9). Genes: EMIHUDRAFT_423950 (A0A0D3K456)
  (2R,3R)-2,3-dihydroxy-3-methylpentanoate = (S)-3-methyl-2-oxopentanoate + H2O [RHEA:27694]
  (2R)-2,3-dihydroxy-3-methylbutanoate = 3-methyl-2-oxobutanoate + H2O [RHEA:24809]
Step 4 of 4: branched-chain-amino-acid transaminase (EC 2.6.1.42). Genes: EMIHUDRAFT_439890 (A0A0D3KTV3)
  L-valine + 2-oxoglutarate = 3-methyl-2-oxobutanoate + L-glutamate [RHEA:24813]
  L-leucine + 2-oxoglutarate = 4-methyl-2-oxopentanoate + L-glutamate [RHEA:18321]
  L-isoleucine + 2-oxoglutarate = (S)-3-methyl-2-oxopentanoate + L-glutamate [RHEA:24801]
Step 4 of 4: branched-chain-amino-acid transaminase (EC 2.6.1.42). Genes: EMIHUDRAFT_437324 (A0A0D3IM33)
  L-valine + 2-oxoglutarate = 3-methyl-2-oxobutanoate + L-glutamate [RHEA:24813]
  L-isoleucine + 2-oxoglutarate = (S)-3-methyl-2-oxopentanoate + L-glutamate [RHEA:24801]
  L-leucine + 2-oxoglutarate = 4-methyl-2-oxopentanoate + L-glutamate [RHEA:18321]

Not placed at a step:
Other members. Genes: EMIHUDRAFT_231620 (A0A0D3K7A7)
